Threonine biosynthesis in Tabrizicola piscis K13M18

Genome GCF_003940805.1 (Alphaproteobacteria); 2 of 3 orthologous groups present.

- SrkA, Homoserine kinase (COG2334; EC 2.7.1.39): EI545_RS02895 (WP_125324075.1, 306 aa), EI545_RS03620 (WP_164517197.1, 351 aa), EI545_RS12840 (WP_125325836.1, 314 aa)
- ThrC, Threonine synthase (COG0498; EC 4.2.3.1): EI545_RS03815 (WP_125327227.1, 461 aa)
Not found in this genome: ThrB (COG0083)
